MapMan bin: Lipid metabolism > glycerolipid biosynthesis > phosphatidylcholine > phosphatidylcholine:diacylglycerol cholinephosphotransferase (PDCT)
Species: Sorghum bicolor
Database: MapMan bin assignment (PLAZA 5.0)
Identifier: 5.2.5.7
Parent bin: Lipid metabolism > glycerolipid biosynthesis > phosphatidylcholine

Genes assigned to this bin (1):
- LOC8082269 (phosphatidylcholine:diacylglycerol cholinephosphotransferase 1)
